Pathway: Exopolysaccharide biosynthesis - Novibacillus thermophilus
KEGG pathway ntr00543
Organism: Novibacillus thermophilus (Prokaryotes > Bacteria > Bacilli > Novibacillus)
Projected from a reference pathway through KEGG orthologs, so not all of it need apply to this organism.
Class: Metabolism > Glycan biosynthesis and metabolism

Genes:
  B0W44_00565: serine O-acetyltransferase [K00640; EC 2.3.1.30]
